A KEGG organism pathway
Organism: Vallitalea pronyensis (Prokaryotes > Bacteria > Clostridia > Vallitalea)
Genes are placed on KEGG's reference pathway by orthology. The organism may not use every step.

[Genes]
- HZI73_07590: glycoside hydrolase family 30 protein [K01201; EC 3.2.1.45]
- HZI73_16345: hypothetical protein [K01201; EC 3.2.1.45]
- HZI73_17575: hypothetical protein [K17108; EC 3.2.1.45]
- hutH (HZI73_17945): histidine ammonia-lyase [K01745; EC 4.3.1.3]

Name of this pathway: Cornified envelope formation - Vallitalea pronyensis
KEGG pathway vpy04382
Class: Organismal Systems > Development and regeneration
